MapMan bin: RNA biosynthesis > DNA-dependent RNA polymerase (Pol) complexes > Pol II catalytic components > subunit 2
Species: Populus trichocarpa
Database: MapMan bin assignment (PLAZA 5.0)
Identifier: 15.1.2.2
Parent bin: RNA biosynthesis > DNA-dependent RNA polymerase (Pol) complexes > Pol II catalytic components

Genes assigned to this bin (1):
- LOC7477407 (DNA-directed RNA polymerase II subunit RPB2)
